coenzyme A biosynthesis I (prokaryotic)

Organism: Quercus suber
Source: CorkoakCyc enzyme list, placed on PMN pathways by enzyme name (computationally predicted pathway/genome database)

Identifier: COA-PWY
Synonyms: CoA biosynthesis
Pathway class: Coenzyme A Biosynthesis
Part of: superpathway of pantothenate and coenzymeA biosynthesis
Linked pathways: (R)-4'-phosphopantothenate -> phosphopantothenate biosynthesis I; 3'-dephospho-CoA -> citrate lyase activation
Evidence in the reference record: experimental

Summary (from the reference record of this pathway):
General background: Coenzyme A (CoA) is a cofactor of ubiquitous occurrence in plants, bacteria and animals needed in a large number of enzymatic reactions central to intermediary metabolism, including the oxidation of fatty acids, carbohydrates, and amino acids. Coenzyme A is the common acyl carrier in prokaryotic and eukaryotic cells required for a multitude of reactions for both biosynthetic and degradative pathways amongst others forming derivatives that are key intermediates in energy metabolism [PMID 16415216]. The biosynthesis of CoA is of equal importance with regard to its recognition as a target for antibacterial drug discovery and to the association of human neurodegenerative disorder with mutations in pantothenate kinase [PMID 15893380]. About the pathway: The biosynthesis of CoA is carried out from pantothenate in five enzymatic steps. All of the enzymes involved have been recently identified in Arabidopsis thaliana and the metabolic sequence confirmed in vitro by combining the recombinant enzymes [PMID 12860978]. Pantothenate kinase, the enzyme catalyzing the first step, phosphorylates 4'-phosphopantothenate to 4'-phosphopantothenate followed by the addition of cysteine resulting in the formation of (R)-4'-phospho-N-pantothenoylcysteine (PPC). PPC is decarboxylated in the next reaction to 4'-phosphopantetheine and then in two successive reactions converted to CoA by the enzymatic action of 4'-phosphopantetheine adenylyltransferase and dephospho-CoA kinase [PMID 12860978] [PMID 12614618]. The reactions in the biosynthetic route towards CoA parallel the reaction sequence obtained in bacteria but differ regarding the functionality of the involved enzymes. In plants every step is catalyzed by single monofunctional enzymes, whereas in bacteria and mammals bifunctional enzymes are employed [PMID 16415216].

Reaction steps:
1. (R)-4'-phosphopantothenate + L-cysteine + CTP => (R)-4'-phosphopantothenoyl-L-cysteine + diphosphate + CMP + H+ (EC 6.3.2.5; P-PANTOCYSLIG-RXN)
   enzyme: phosphopantothenoylcysteine synthetase, encoded by LOC112023230, LOC112033206
2. H+ + (R)-4'-phosphopantothenoyl-L-cysteine => 4'-phosphopantetheine + CO2 (EC 4.1.1.36; P-PANTOCYSDECARB-RXN)
   enzyme: 4'-phosphopantothenoylcysteine decarboxylase, encoded by LOC111992873, LOC112007123, LOC112011279, LOC111987910, LOC112015197
3. H+ + 4'-phosphopantetheine + ATP => 3'-dephospho-CoA + diphosphate (EC 2.7.7.3; PANTEPADENYLYLTRAN-RXN)
   enzyme: pantetheine-phosphate adenylyltransferase, encoded by LOC111991368, LOC111984177
4. 3'-dephospho-CoA + ATP => coenzyme A + ADP + H+ (EC 2.7.1.24; DEPHOSPHOCOAKIN-RXN)
   enzyme: dephospho-CoA kinase, encoded by LOC112020447, LOC111995010, LOC111983729, LOC112033570

Genes (13): LOC112023230, LOC112033206, LOC111992873, LOC112007123, LOC112011279, LOC111987910, LOC112015197, LOC111991368, LOC111984177, LOC112020447, LOC111995010, LOC111983729, LOC112033570
